# Methane metabolism - Ferribacterium limneticum
KEGG pathway fle00680
Organism: Ferribacterium limneticum (Prokaryotes > Bacteria > Betaproteobacteria > Ferribacterium)
Projected from a reference pathway through KEGG orthologs, so not all of it need apply to this organism.
Class: Metabolism > Energy metabolism

Methane is metabolized principally by methanotrophs and methanogens in the global carbon cycle. Methanotrophs consume methane as the only source of carbon, while methanogens produce methane as a metabolic byproduct. Methylotrophs, which are microorganisms that can obtain energy for growth by oxidizing one-carbon compounds, such as methanol and methane, are situated between methanotrophs and methanogens. Methanogens can obtain energy for growth by converting a limited number of substrates to methane under anaerobic conditions. Three types of methanogenic pathways are known: CO2 to methane, methanol to methane, and acetate to methane. Methanogens use 2-mercaptoethanesulfonate (CoM; coenzyme M) as the terminal methyl carrier in methanogenesis and have four enzymes for CoM biosynthesis. Coenzyme B-Coenzyme M heterodisulfide reductase (Hdr), requiring for the final reaction steps of methanogenic pathway, is divided into two types: cytoplasmic HdrABC in most methanogens and membrane-bound HdrED in Methanosarcina species. In methanotrophs and methyltrophs methane is oxidized to form formaldehyde, which is at the diverging point for further oxidation to CO2 for energy source and assimilation for biosynthesis. There are three pathways that convert formaldehyde to C2 or C3 compounds: serine pathway, ribulose monophosphate pathway, and xylulose monophosphate pathway. The first two pathways are found in prokaryotes and the third is found in yeast. As a special case of methylotrophs, various amines can be used as carbon sources in trimethylamine metabolism.

## Formaldehyde assimilation, serine pathway (module M00346, partly present)
1. Glycine => L-Serine. 5,10-Methylenetetrahydrofolate + Glycine + H2O <=> Tetrahydrofolate + L-Serine (R00945, EC 2.1.2.1). Catalysed by glycine hydroxymethyltransferase: KI610_16730.
2. L-Serine => Hydroxypyruvate. Reaction R00588. No gene is listed for this step.
3. Hydroxypyruvate => D-Glycerate. D-Glycerate + NAD+ <=> Hydroxypyruvate + NADH + H+ (R01388, EC 1.1.1.29). Catalysed by glycerate dehydrogenase: KI610_06195.
4. D-Glycerate => 2-Phospho-D-glycerate. D-Glycerate + ATP <=> 2-Phospho-D-glycerate + ADP (R08572, EC 2.7.1.165). Catalysed by glycerate 2-kinase: KI610_06435.
5. 2-Phospho-D-glycerate <=> Phosphoenolpyruvate. 2-Phospho-D-glycerate <=> Phosphoenolpyruvate + H2O (R00658, EC 4.2.1.11). Catalysed by enolase 1/2/3: eno (KI610_11000).
6. Phosphoenolpyruvate => Oxaloacetate. Orthophosphate + Oxaloacetate <=> H2O + Phosphoenolpyruvate + CO2 (R00345, EC 4.1.1.31). Catalysed by phosphoenolpyruvate carboxylase: ppc (KI610_12580).
7. Oxaloacetate => (S)-Malate. (S)-Malate + NAD+ <=> Oxaloacetate + NADH + H+ (R00342, EC 1.1.1.37). Catalysed by malate dehydrogenase: KI610_15060.
8. (S)-Malate => L-Malyl-CoA. Reaction R01256. No gene is listed for this step.
9. L-Malyl-CoA => Glyoxylate. Reaction R00473. No gene is listed for this step.
10. Glyoxylate => Glycine. Reaction R00588. No gene is listed for this step.

## Serine biosynthesis, glycerate-3P => serine (module M00020, partly present)
1. 3-Phospho-D-glycerate => 3-Phosphonooxypyruvate. Reaction R01513. No gene is listed for this step.
2. 3-Phosphonooxypyruvate => O-Phospho-L-serine. O-Phospho-L-serine + 2-Oxoglutarate <=> 3-Phosphonooxypyruvate + L-Glutamate (R04173, EC 2.6.1.52). Catalysed by phosphoserine aminotransferase: serC (KI610_16000).
3. O-Phospho-L-serine => L-Serine. O-Phospho-L-serine + H2O <=> L-Serine + Orthophosphate (R00582, EC 3.1.3.3). Catalysed by phosphoserine phosphatase: serB (KI610_11295); phosphoserine / homoserine phosphotransferase: thrH (KI610_00375).

## Formaldehyde assimilation, xylulose monophosphate pathway (module M00344, partly present)
1. Formaldehyde => Glycerone. Reaction R01440. No gene is listed for this step.
2. Glycerone => Glycerone phosphate. Reaction R01011. No gene is listed for this step.
3. Glycerone phosphate <=> D-Fructose 1,6-bisphosphate. D-Fructose 1,6-bisphosphate <=> Glycerone phosphate + D-Glyceraldehyde 3-phosphate (R01068, EC 4.1.2.13). Catalysed by fructose-bisphosphate aldolase, class II: fba (KI610_02415), fba (KI610_02445).
4. D-Fructose 1,6-bisphosphate => D-Fructose 6-phosphate. D-Fructose 1,6-bisphosphate + H2O <=> D-Fructose 6-phosphate + Orthophosphate (R00762, EC 3.1.3.11). Catalysed by fructose-1,6-bisphosphatase I / sedoheptulose-1,7-bisphosphatase: KI610_02395; fructose-1,6-bisphosphatase I: KI610_02485.

## Further reactions
Acetate <=> Acetyl phosphate. ATP + Acetate <=> ADP + Acetyl phosphate (R00315, EC 2.7.2.1). Catalysed by acetate kinase: KI610_05060, KI610_15385.
Acetyl phosphate <=> Acetyl-CoA. Acetyl-CoA + Orthophosphate <=> CoA + Acetyl phosphate (R00230, EC 2.3.1.8). Catalysed by phosphate acetyltransferase: KI610_05065.
Acetate <=> Acetyl-CoA. ATP + Acetate + CoA <=> AMP + Diphosphate + Acetyl-CoA (R00235, EC 6.2.1.1). Catalysed by acetyl-CoA synthetase: acsA (KI610_10005), acs (KI610_14360).
(2R)-O-Phospho-3-sulfolactate => (2R)-3-Sulfolactate. (2R)-O-Phospho-3-sulfolactate + H2O <=> (2R)-3-Sulfolactate + Orthophosphate (R05789, EC 3.1.3.71). Catalysed by 2-phosphosulfolactate phosphatase: KI610_05110.
(2R)-3-Sulfolactate => 3-Sulfopyruvate. (2R)-3-Sulfolactate + NAD+ <=> 3-Sulfopyruvate + NADH + H+ (R07136, EC 1.1.1.37). Catalysed by malate dehydrogenase: KI610_15060.
D-Fructose 6-phosphate => D-Fructose 1,6-bisphosphate. ATP + D-Fructose 6-phosphate <=> ADP + D-Fructose 1,6-bisphosphate (R00756, EC 2.7.1.11). Catalysed by ATP-dependent phosphofructokinase / diphosphate-dependent phosphofructokinase: KI610_06940.
L-Serine => 5,10-Methylenetetrahydromethanopterin. L-Serine + 5,6,7,8-Tetrahydromethanopterin <=> 5,10-Methylenetetrahydromethanopterin + Glycine + H2O (R09099, EC 2.1.2.1). Catalysed by glycine hydroxymethyltransferase: KI610_16730.
2-Phospho-D-glycerate <=> 3-Phospho-D-glycerate (R01518, EC 5.4.2.11, 5.4.2.12). Catalysed by 2,3-bisphosphoglycerate-independent phosphoglycerate mutase: gpmI (KI610_01265); 2,3-bisphosphoglycerate-dependent phosphoglycerate mutase: KI610_16735.
Formate => CO2. Formate + NAD+ <=> H+ + CO2 + NADH (R00519, EC 1.17.1.9). Catalysed by formate dehydrogenase major subunit: fdnG (KI610_00265); formate dehydrogenase iron-sulfur subunit: fdxH (KI610_00270); formate dehydrogenase subunit gamma: KI610_00275.
Pyruvate => Phosphoenolpyruvate. ATP + Pyruvate + H2O <=> AMP + Phosphoenolpyruvate + Orthophosphate (R00199, EC 2.7.9.2). Catalysed by pyruvate, water dikinase: ppsA (KI610_12545).
S-(Hydroxymethyl)glutathione => S-Formylglutathione. S-(Hydroxymethyl)glutathione + NAD+ <=> S-Formylglutathione + NADH + H+ (R06983, EC 1.1.1.284). Catalysed by S-(hydroxymethyl)glutathione dehydrogenase / alcohol dehydrogenase: KI610_12530.
S-Formylglutathione => Formate. S-Formylglutathione + H2O <=> Formate + Glutathione (R00527, EC 3.1.2.12). Catalysed by S-formylglutathione hydrolase: fghA (KI610_12535).

## Compounds on the reference map, across all species
CO2; Pyruvate; Acetyl-CoA; Acetate; Oxaloacetate; Glycine; Glyoxylate; Formate; L-Serine; Formaldehyde; Phosphoenolpyruvate; L-Tyrosine; D-Fructose 6-phosphate; Tetrahydrofolate; Glycerone phosphate; D-Glyceraldehyde 3-phosphate; Methanol; 5,10-Methylenetetrahydrofolate; (S)-Malate; Hydroxypyruvate; Glycerone; 3-Phospho-D-glycerate; D-Ribulose 5-phosphate; Methylamine; Acetyl phosphate; D-Xylulose 5-phosphate; CO; D-Glycerate; 2-Oxoadipate; D-Fructose 1,6-bisphosphate; Tyramine; Dimethylamine; Trimethylamine; Sulfoacetaldehyde; 2-Phospho-D-glycerate; Methanofuran; Coenzyme F420; Formylmethanofuran; O-Phospho-L-serine; S-Formylglutathione; N-Methyl-L-glutamate; Reduced coenzyme F420; Trimethylamine N-oxide; 5,6,7,8-Tetrahydromethanopterin; 5-Formyl-5,6,7,8-tetrahydromethanopterin; Methane; 3-Phosphonooxypyruvate; Coenzyme M; 2-(Methylthio)ethanesulfonate; 5,10-Methenyltetrahydromethanopterin; L-Malyl-CoA; 5,10-Methylenetetrahydromethanopterin; 5-Methyl-5,6,7,8-tetrahydromethanopterin; Coenzyme B; 5-Amino-6-(1-D-ribitylamino)uracil; Coenzyme M 7-mercaptoheptanoylthreonine-phosphate heterodisulfide; 3-Sulfopyruvate; D-arabino-Hex-3-ulose 6-phosphate; (2R)-O-Phospho-3-sulfolactate; (2R)-3-Sulfolactate; S-(Hydroxymethyl)glutathione; (R)-(Homo)2-citrate; 2-Oxopimelate; 2-Oxosuberate; 7-Oxoheptanoic acid; 7-Mercaptoheptanoic acid; 7-Mercaptoheptanoylthreonine; (-)-threo-Iso(homo)2-citrate; (R)-(Homo)3-citrate; (-)-threo-Iso(homo)3-citrate; 5-Methyl-H4SPT; Tetrahydrosarcinapterin; Coenzyme F420-3; Coenzyme F420-1; Coenzyme F420-0; 7,8-Didemethyl-8-hydroxy-5-deazariboflavin; (2S)-Lactyl-2-diphospho-5'-guanosine; (2S)-2-Phospholactate; cis-(Homo)2-aconitate; cis-(Homo)3-aconitate; gamma-Glutamyltyramine; (5-Formylfuran-3-yl)methyl phosphate; [5-(Aminomethyl)furan-3-yl]methyl phosphate; [5-(Aminomethyl)furan-3-yl]methyl diphosphate; (4-{4-[2-(gamma-L-Glutamylamino)ethyl]phenoxymethyl}furan-2-yl)methanamine; 5-Amino-5-(4-hydroxybenzyl)-6-(D-ribitylimino)-5,6-dihydrouracil; Dehydro coenzyme F420-0; Enolpyruvoyl-2-diphospho-5'-guanosine

## Related pathways
Glycolysis / Gluconeogenesis; Pentose phosphate pathway; Glycine, serine and threonine metabolism; Lysine biosynthesis; Glyoxylate and dicarboxylate metabolism; Other carbon fixation pathways; Riboflavin metabolism; Folate biosynthesis; Nitrogen metabolism; Sulfur metabolism
